AGORA2 Roseomonas cervicalis ATCC 49957: Propanoate metabolism
Organism: Roseomonas cervicalis ATCC 49957
7 reactions and 9 genes.

1. Acetoacetyl Coenzyme A:Acetate Coa-Transferase, EC 6.2.1.16
   Acetoacetate + ATP + CoA -> Acetoacetyl-CoA + AMP + Diphosphate  (cytosol)
   Genes: unknown gene and (HMPREF0731_RS14950 or HMPREF0731_RS11175)

2. methylisocitrate lyase, EC 4.1.3.30
   (2S,3R)-3-hydroxybutane-1,2,3-tricarboxylate <-> Pyruvate + Succinate  (cytosol)
   Genes: HMPREF0731_RS03265

3. Acetate Coenzyme A Ligase (ADP-Forming), EC 6.2.1.13
   ATP + CoA + Propionate -> ADP + phosphate + Propanoyl-CoA  (cytosol)
   Genes: (HMPREF0731_RS13875 or HMPREF0731_RS14340) and unknown gene

4. 2-Methylcitrate Synthase, EC 2.3.3.5
   H2O + Oxaloacetate + Propanoyl-CoA -> 2-methylcitrate(3-) + CoA + H+  (cytosol)
   Genes: HMPREF0731_RS20175

5. 2-methylcitrate dehydratase, EC 4.2.1.79
   2-methylcitrate(3-) -> (Z)-but-2-ene-1,2,3-tricarboxylate + H2O  (cytosol)
   Genes: HMPREF0731_RS19545

6. Phosphate acetyltransferase, EC 2.3.1.8
   phosphate + Propanoyl-CoA -> CoA + Propanoyl phosphate  (cytosol)
   Genes: HMPREF0731_RS15655

7. Propionate kinase, EC 2.7.2.1
   ADP + Propanoyl phosphate <-> ATP + Propionate  (cytosol)
   Genes: HMPREF0731_RS15660